One subsystem of EMBL GEMs Thioclava nitratireducens 25B10 4, a genome-scale metabolic model of Thioclava nitratireducens 25B10 4: 20 reactions and 31 genes.
The model file names no subsystems; reactions are grouped by the subsystem or pathway that their identifiers have in BiGG, VMH, KEGG or MetaCyc, so a group may be only a fragment of its pathway.

1. Enolase, EC 4.2.1.11
   D-Glycerate 2-phosphate <-> H2O + Phosphoenolpyruvate  (cytosol)
   Genes: WP_075776599.1

2. Pyruvate kinase, EC 2.7.1.40
   ADP + H+ + Phosphoenolpyruvate -> ATP + Pyruvate  (cytosol)
   Genes: WP_075773982.1 or WP_075775033.1

3. Phosphoenolpyruvate synthase, EC 2.7.9.2
   ATP + H2O + Pyruvate -> AMP + 2 H+ + Phosphoenolpyruvate + Phosphate  (cytosol)
   Genes: WP_075774687.1

4. Fructose-bisphosphate aldolase, EC 4.1.2.13
   D-Fructose 1,6-bisphosphate <-> Dihydroxyacetone phosphate + Glyceraldehyde 3-phosphate  (cytosol)
   Genes: WP_075774812.1 or WP_075775003.1

5. Triose-phosphate isomerase, EC 5.3.1.1
   Dihydroxyacetone phosphate <-> Glyceraldehyde 3-phosphate  (cytosol)
   Genes: WP_075774554.1 or WP_075775002.1 or WP_075777654.1

6. Glyceraldehyde-3-phosphate dehydrogenase, EC 1.2.1.59
   Glyceraldehyde 3-phosphate + Nicotinamide adenine dinucleotide + Phosphate <-> 3-Phospho-D-glyceroyl phosphate + H+ + Nicotinamide adenine dinucleotide - reduced  (cytosol)
   Genes: WP_075774512.1 or WP_075774731.1 or WP_075774811.1 or WP_075776976.1

7. Glyceraldehyde-3-phosphate dehydrogenase (NAD(P)+) (phosphorylating), EC 1.2.1.59
   3-Phospho-D-glyceroyl phosphate + H+ + Nicotinamide adenine dinucleotide phosphate - reduced -> Glyceraldehyde 3-phosphate + Nicotinamide adenine dinucleotide phosphate + Phosphate  (cytosol)
   Genes: WP_075774811.1 or WP_075776976.1

8. Phosphoglycerate kinase, EC 2.7.2.3
   3-Phospho-D-glycerate + ATP <-> 3-Phospho-D-glyceroyl phosphate + ADP  (cytosol)
   Genes: WP_075775002.1

9. Fructose-bisphosphatase, EC 3.1.3.11
   D-Fructose 1,6-bisphosphate + H2O -> D-Fructose 6-phosphate + Phosphate  (cytosol)
   Genes: WP_075774808.1 or WP_075776136.1

10. Glucose-6-phosphate isomerase, EC 5.3.1.9
   D-Glucose 6-phosphate <-> D-Fructose 6-phosphate  (cytosol)
   Genes: WP_075775617.1

11. Glycine-cleavage complex, EC 1.8.1.4
   Nicotinamide adenine dinucleotide + Dihydrolipolprotein -> H+ + Nicotinamide adenine dinucleotide - reduced + Lipoylprotein  (cytosol)
   Genes: WP_075775358.1

12. Hexokinase (D-glucose:ATP), EC 2.7.1.2
   ATP + D-Glucose -> ADP + D-Glucose 6-phosphate + H+  (cytosol)
   Genes: WP_075776482.1 or WP_075777289.1

13. PEPCK re, EC 4.1.1.32
   GTP + Oxaloacetate -> CO2 + GDP + Phosphoenolpyruvate  (cytosol)
   Genes: WP_075776863.1

14. Phosphoglycerate mutase, EC 5.4.2.12
   D-Glycerate 2-phosphate <-> 3-Phospho-D-glycerate  (cytosol)
   Genes: WP_075776742.1 or WP_075777312.1

15. 1,4-alpha-glucan branching enzyme (glycogen -> bglycogen), EC 2.4.1.18
   Glycogen -> Branching glycogen  (cytosol)
   Genes: WP_075774801.1

16. Glycogen phosphorylase, EC 2.4.1.1
   Branching glycogen + Phosphate -> D-Glucose 1-phosphate  (cytosol)
   Genes: WP_088722861.1

17. Glucose-1-phosphate adenylyltransferase, EC 2.7.7.27
   ATP + D-Glucose 1-phosphate + H+ -> ADPglucose + Diphosphate  (cytosol)
   Genes: WP_075774802.1 or WP_075775192.1 or WP_077701135.1

18. Glycogen synthase (ADPGlc), EC 2.4.1.21
   ADPglucose -> ADP + Glycogen + H+  (cytosol)
   Genes: WP_075774803.1 or WP_075777001.1

19. Glycogen phosphorylase
   Glycogen + Phosphate -> D-Glucose 1-phosphate  (cytosol)
   Genes: WP_075774801.1 or WP_088722861.1

20. Glycogen debranching enzyme (bglycogen -> glycogen), EC 2.4.1.18
   Branching glycogen -> Glycogen  (cytosol)
   Genes: WP_075774804.1 or WP_077701138.1

Genes: WP_075776599.1, WP_075774812.1, WP_075775003.1, WP_075774808.1, WP_075776136.1, WP_075774512.1, WP_075774731.1, WP_075774811.1, WP_075776976.1, WP_075775358.1, WP_075774801.1, WP_088722861.1, WP_075774803.1, WP_075777001.1, WP_075774804.1, WP_077701138.1, WP_075774802.1, WP_075775192.1, WP_077701135.1, WP_075776482.1, WP_075777289.1, WP_075776863.1, WP_075775617.1, WP_075775002.1, WP_075776742.1, WP_075777312.1, WP_075774687.1, WP_075773982.1, WP_075775033.1, WP_075774554.1, WP_075777654.1

Subsystem: Glycolysis / Gluconeogenesis